Phenylalanine, tyrosine and tryptophan biosynthesis - Halophilic archaeon
KEGG pathway hah00400
Organism: Halophilic archaeon (Prokaryotes > Archaea > Methanobacteriota > unclassified Halobacteriales)
Derived from the reference map by orthology, which does not show that the pathway is active here.
Class: Metabolism > Amino acid metabolism

Tryptophan biosynthesis, chorismate => tryptophan (module M00023, complete in this genome):
1. Chorismate => Anthranilate. Chorismate + Ammonia <=> Anthranilate + Pyruvate + H2O (R00985, EC 4.1.3.27). Catalysed by anthranilate synthase component I: Halar_1317, Halar_2129; anthranilate synthase component II: Halar_1316, Halar_2128. Alternatively: Chorismate + L-Glutamine <=> Anthranilate + Pyruvate + L-Glutamate (R00986, EC 4.1.3.27). Catalysed by anthranilate synthase component I: Halar_1317, Halar_2129; anthranilate synthase component II: Halar_1316, Halar_2128.
2. Anthranilate <=> N-(5-Phospho-D-ribosyl)anthranilate. N-(5-Phospho-D-ribosyl)anthranilate + Diphosphate <=> Anthranilate + 5-Phospho-alpha-D-ribose 1-diphosphate (R01073, EC 2.4.2.18). Catalysed by anthranilate phosphoribosyltransferase: Halar_2131.
3. N-(5-Phospho-D-ribosyl)anthranilate <=> 1-(2-Carboxyphenylamino)-1-deoxy-D-ribulose 5-phosphate (R03509, EC 5.3.1.24). Catalysed by phosphoribosylanthranilate isomerase: Halar_2130.
4. 1-(2-Carboxyphenylamino)-1-deoxy-D-ribulose 5-phosphate <=> Indoleglycerol phosphate. 1-(2-Carboxyphenylamino)-1-deoxy-D-ribulose 5-phosphate <=> Indoleglycerol phosphate + CO2 + H2O (R03508, EC 4.1.1.48). Catalysed by indole-3-glycerol phosphate synthase: Halar_3171.
5. Indoleglycerol phosphate <=> L-Tryptophan. L-Serine + Indoleglycerol phosphate <=> L-Tryptophan + D-Glyceraldehyde 3-phosphate + H2O (R02722, EC 4.2.1.20). Catalysed by tryptophan synthase alpha chain: Halar_3169; tryptophan synthase beta chain: Halar_3170.

Shikimate pathway, phosphoenolpyruvate + erythrose-4P => chorismate (module M00022, partly present):
1. Phosphoenolpyruvate + D-Erythrose 4-phosphate => 2-Dehydro-3-deoxy-D-arabino-heptonate 7-phosphate. Reaction R01826. No gene is listed for this step.
2. 2-Dehydro-3-deoxy-D-arabino-heptonate 7-phosphate => 3-Dehydroquinate. Reaction R03083. No gene is listed for this step.
3. 3-Dehydroquinate <=> 3-Dehydroshikimate. 3-Dehydroquinate <=> 3-Dehydroshikimate + H2O (R03084, EC 4.2.1.10). Catalysed by 3-dehydroquinate dehydratase I: Halar_3267.
4. 3-Dehydroshikimate <=> Shikimate. Shikimate + NADP+ <=> 3-Dehydroshikimate + NADPH + H+ (R02413, EC 1.1.1.25). Catalysed by shikimate dehydrogenase: Halar_1319.
5. Shikimate => Shikimate 3-phosphate. ATP + Shikimate <=> ADP + Shikimate 3-phosphate (R02412, EC 2.7.1.71). Catalysed by shikimate kinase: Halar_2529.
6. Shikimate 3-phosphate <=> 5-O-(1-Carboxyvinyl)-3-phosphoshikimate. Phosphoenolpyruvate + Shikimate 3-phosphate <=> Orthophosphate + 5-O-(1-Carboxyvinyl)-3-phosphoshikimate (R03460, EC 2.5.1.19). Catalysed by 3-phosphoshikimate 1-carboxyvinyltransferase: Halar_3521.
7. 5-O-(1-Carboxyvinyl)-3-phosphoshikimate => Chorismate. 5-O-(1-Carboxyvinyl)-3-phosphoshikimate <=> Chorismate + Orthophosphate (R01714, EC 4.2.3.5). Catalysed by chorismate synthase: Halar_3523.

Phenylalanine biosynthesis, chorismate => phenylpyruvate => phenylalanine (module M00024, partly present):
1. Chorismate <=> Prephenate (R01715, EC 5.4.99.5). Catalysed by chorismate mutase: Halar_2530.
2. Prephenate => Phenylpyruvate. Prephenate <=> Phenylpyruvate + H2O + CO2 (R01373, EC 4.2.1.51). Catalysed by prephenate dehydratase: Halar_3159.
3. Phenylpyruvate <=> L-Phenylalanine. L-Phenylalanine + 2-Oxoglutarate <=> Phenylpyruvate + L-Glutamate (R00694, EC 2.6.1.1, 2.6.1.9). Catalysed by aspartate aminotransferase: Halar_0760, Halar_0984, Halar_1572; histidinol-phosphate aminotransferase: Halar_3537.

Tyrosine biosynthesis, chorismate => HPP => tyrosine (module M00025, partly present):
1. Chorismate <=> Prephenate. Reaction R01715 (Halar_2530), as in step 1 of module M00024.
2. Prephenate <=> 3-(4-Hydroxyphenyl)pyruvate. Prephenate + NAD+ <=> 3-(4-Hydroxyphenyl)pyruvate + CO2 + NADH + H+ (R01728, EC 1.3.1.12). Catalysed by prephenate dehydrogenase: Halar_0734.
3. 3-(4-Hydroxyphenyl)pyruvate <=> L-Tyrosine. L-Tyrosine + 2-Oxoglutarate <=> 3-(4-Hydroxyphenyl)pyruvate + L-Glutamate (R00734, EC 2.6.1.1, 2.6.1.9). Catalysed by aspartate aminotransferase: Halar_0760, Halar_0984, Halar_1572; histidinol-phosphate aminotransferase: Halar_3537.

Further reactions:
  L-Arogenate => L-Phenylalanine. L-Arogenate <=> L-Phenylalanine + H2O + CO2 (R00691, EC 4.2.1.51). Catalysed by prephenate dehydratase: Halar_3159.
  Indoleglycerol phosphate <=> Indole. Indoleglycerol phosphate <=> Indole + D-Glyceraldehyde 3-phosphate (R02340, EC 4.2.1.20). Catalysed by tryptophan synthase alpha chain: Halar_3169; tryptophan synthase beta chain: Halar_3170.
  Indole => L-Tryptophan. L-Serine + Indole <=> L-Tryptophan + H2O (R00674, EC 4.2.1.20). Catalysed by tryptophan synthase alpha chain: Halar_3169; tryptophan synthase beta chain: Halar_3170.
  6-Deoxy-5-ketofructose 1-phosphate + L-Aspartate 4-semialdehyde => 2-Amino-3,7-dideoxy-D-threo-hept-6-ulosonic acid. L-Aspartate 4-semialdehyde + 6-Deoxy-5-ketofructose 1-phosphate <=> 2-Amino-3,7-dideoxy-D-threo-hept-6-ulosonic acid + Hydroxypyruvaldehyde phosphate (R08568, EC 2.2.1.10). Catalysed by fructose-bisphosphate aldolase / 2-amino-3,7-dideoxy-D-threo-hept-6-ulosonate synthase: Halar_3168.
  2-Amino-3,7-dideoxy-D-threo-hept-6-ulosonic acid => 3-Dehydroquinate. 2-Amino-3,7-dideoxy-D-threo-hept-6-ulosonic acid + H2O + NAD+ <=> 3-Dehydroquinate + Ammonia + NADH + H+ (R08569, EC 1.4.1.24). Catalysed by 3-dehydroquinate synthase II: Halar_0977.

Modules complete in this genome:
  Tryptophan biosynthesis, chorismate => tryptophan (M00023)
